L-serine biosynthesis in Haloarcula amylolytica JCM 13557

Class: Amino-acid biosynthesis. Proteins placed by automatic annotation (unreviewed entries).

Sub-pathway: L-serine from 3-phospho-D-glycerate
Step 1 of 3: phosphoglycerate dehydrogenase (EC 1.1.1.95). Genes: C442_01257 (M0L0C5)
  (2R)-3-phosphoglycerate + NAD(+) = 3-phosphooxypyruvate + NADH + H(+) [RHEA:12641]

Not placed at a step:
Other members. Genes: C442_01162 (M0L1N3)
